L-tryptophan degradation via kynurenine pathway in Roseateles chitinivorans

Class: Amino-acid degradation. Proteins placed by automatic annotation (unreviewed entries).

Sub-pathway: L-kynurenine from L-tryptophan
Step 1 of 2: tryptophan 2,3-dioxygenase (EC 1.13.11.11). Genes: kynA (CS062_20260, A0A2G9C4J2)
  L-tryptophan + O2 = N-formyl-L-kynurenine [RHEA:24536]
Step 2 of 2: arylformamidase (EC 3.5.1.9). Genes: kynB (CS062_20270, A0A2G9C715)
  N-formyl-L-kynurenine + H2O = L-kynurenine + formate + H(+) [RHEA:13009]
